Acetyl-CoA biosynthesis in Sporomusa malonica

Class: Metabolic intermediate biosynthesis. Proteins placed by automatic annotation (unreviewed entries).

Sub-pathway: acetyl-CoA from acetate
Step 1 of 2: acetate kinase (EC 2.7.2.1). Genes: ackA (SAMN04488500_106283, A0A1W2B4H2)
  acetate + ATP = acetyl phosphate + ADP [RHEA:11352]
